MapMan bin: Solute transport > carrier-mediated transport > BART superfamily > BASS family > small solute transporter (BASS)
Species: Actinidia chinensis
Database: MapMan bin assignment (PLAZA 5.0)
Identifier: 24.2.5.1.2
Parent bin: Solute transport > carrier-mediated transport > BART superfamily > BASS family

Genes assigned to this bin (1):
- Actinidia18593
